Organism: Candidatus Thiodiazotropha endoloripes. Proteins placed by automatic annotation (unreviewed entries).

Sub-pathway: sulfite from sulfate
Step 1 of 3: sulfate adenylyltransferase (EC 2.7.7.4). Genes: sat (A3196_16090, A0A1E2UUC0)
  sulfate + ATP + H(+) = adenosine 5'-phosphosulfate + diphosphate [RHEA:18133]
Step 2 of 3: adenylyl-sulfate kinase (EC 2.7.1.25). Genes: cysC (A3196_03955, A0A1E2UN68), cysC (A3196_10820, A0A1E2UR37), cysC (A3196_13885, A0A1E2USM3)
  adenosine 5'-phosphosulfate + ATP = 3'-phosphoadenylyl sulfate + ADP + H(+) [RHEA:24152]
Step 3 of 3: phosphoadenylyl-sulfate reductase (thioredoxin) (EC 1.8.4.8). Genes: cysH (A3196_13890, A0A1E2UTH9)
  [thioredoxin]-disulfide + sulfite + adenosine 3',5'-bisphosphate + 2 H(+) = [thioredoxin]-dithiol + 3'-phosphoadenylyl sulfate [RHEA:11724]

Sub-pathway: hydrogen sulfide from sulfite (NADPH route)
Step 1 of 1: assimilatory sulfite reductase (NADPH) (EC 1.8.1.2). Genes: A3196_13900 (A0A1E2USP6), cysI (A3196_13895, A0A1E2UTA7)
  hydrogen sulfide + 3 NADP(+) + 3 H2O = sulfite + 3 NADPH + 4 H(+) [RHEA:13801]

Pathway: hydrogen sulfide biosynthesis (sulfur metabolism) in Candidatus Thiodiazotropha endoloripes.
